# Lipid metabolism > lipid degradation > glycerol metabolism > NAD-dependent glycerol-3-phosphate dehydrogenase

Organism: Avicennia marina
Source: MapMan bin assignment (PLAZA 5.0)

Genes assigned to this bin (3):
- MSTRG.19839
- MSTRG.6409
- MSTRG.20551

Identifier: 5.7.4.3
Parent bin: Lipid metabolism > lipid degradation > glycerol metabolism
